Pathway: Valine, leucine and isoleucine degradation - Xanthomonas phaseoli
KEGG pathway xph00280
Organism: Xanthomonas phaseoli (Prokaryotes > Bacteria > other Gammaproteobacteria > Xanthomonas)
Genes are placed on KEGG's reference pathway by orthology. The organism may not use every step.
Class: Metabolism > Amino acid metabolism

Leucine degradation, leucine => acetoacetate + acetyl-CoA (module M00036, complete in this genome)
1. L-Leucine <=> 4-Methyl-2-oxopentanoate. L-Leucine + 2-Oxoglutarate <=> 4-Methyl-2-oxopentanoate + L-Glutamate (R01090, EC 2.6.1.42). Catalysed by branched-chain amino acid aminotransferase: XppCFBP6546P_06875 (XppCFBP6546_06875).
2. 4-Methyl-2-oxopentanoate + Enzyme N6-(lipoyl)lysine => [Dihydrolipoyllysine-residue (2-methylpropanoyl)transferase] S-(3-methylbutanoyl)dihydrolipoyllysine. 4-Methyl-2-oxopentanoate + Thiamin diphosphate <=> 3-Methyl-1-hydroxybutyl-ThPP + CO2 (R07601, EC 1.2.4.4). Catalysed by 2-oxoisovalerate dehydrogenase E1 component subunit alpha: pdhA (XppCFBP6546_09530); 2-oxoisovalerate dehydrogenase E1 component subunit beta: XppCFBP6546P_09535 (XppCFBP6546_09535). Then: 3-Methyl-1-hydroxybutyl-ThPP + Enzyme N6-(lipoyl)lysine <=> [Dihydrolipoyllysine-residue (2-methylpropanoyl)transferase] S-(3-methylbutanoyl)dihydrolipoyllysine + Thiamin diphosphate (R07602, EC 1.2.4.4). Catalysed by 2-oxoisovalerate dehydrogenase E1 component subunit alpha: pdhA; 2-oxoisovalerate dehydrogenase E1 component subunit beta: XppCFBP6546P_09535.
3. [Dihydrolipoyllysine-residue (2-methylpropanoyl)transferase] S-(3-methylbutanoyl)dihydrolipoyllysine => 3-Methylbutanoyl-CoA + Enzyme N6-(dihydrolipoyl)lysine. 3-Methylbutanoyl-CoA + Enzyme N6-(dihydrolipoyl)lysine <=> CoA + [Dihydrolipoyllysine-residue (2-methylpropanoyl)transferase] S-(3-methylbutanoyl)dihydrolipoyllysine (R04097, EC 2.3.1.168). Catalysed by 2-oxoisovalerate dehydrogenase E2 component (dihydrolipoyl transacylase): XppCFBP6546P_09545 (XppCFBP6546_09545).
4. Enzyme N6-(dihydrolipoyl)lysine => Enzyme N6-(lipoyl)lysine. Enzyme N6-(dihydrolipoyl)lysine + NAD+ <=> Enzyme N6-(lipoyl)lysine + NADH + H+ (R07618, EC 1.8.1.4). Catalysed by dihydrolipoyl dehydrogenase: lpdA (XppCFBP6546_03765), lpdA (XppCFBP6546_16040).
5. From the product of step 3: 3-Methylbutanoyl-CoA => 3-Methylcrotonyl-CoA. 3-Methylbutanoyl-CoA + FAD <=> 3-Methylcrotonyl-CoA + FADH2 (R04095, EC 1.3.8.4). Catalysed by isovaleryl-CoA dehydrogenase: XppCFBP6546P_10560 (XppCFBP6546_10560).
6. 3-Methylcrotonyl-CoA => 3-Methylglutaconyl-CoA. ATP + 3-Methylcrotonyl-CoA + HCO3- <=> ADP + Orthophosphate + 3-Methylglutaconyl-CoA (R04138, EC 6.4.1.4). Catalysed by 3-methylcrotonyl-CoA carboxylase alpha subunit: XppCFBP6546P_10570 (XppCFBP6546_10570); 3-methylcrotonyl-CoA carboxylase beta subunit: XppCFBP6546P_10565 (XppCFBP6546_10565).
7. 3-Methylglutaconyl-CoA <=> (S)-3-Hydroxy-3-methylglutaryl-CoA. (S)-3-Hydroxy-3-methylglutaryl-CoA <=> 3-Methylglutaconyl-CoA + H2O (R02085, EC 4.2.1.18). Catalysed by methylglutaconyl-CoA hydratase: XppCFBP6546P_20065 (XppCFBP6546_20065).
8. (S)-3-Hydroxy-3-methylglutaryl-CoA => Acetoacetate. (S)-3-Hydroxy-3-methylglutaryl-CoA <=> Acetyl-CoA + Acetoacetate (R01360, EC 4.1.3.4). Catalysed by hydroxymethylglutaryl-CoA lyase: XppCFBP6546P_20055 (XppCFBP6546_20055).

Further reactions
* L-Leucine <=> 4-Methyl-2-oxopentanoate. L-Leucine + H2O + NAD+ <=> 4-Methyl-2-oxopentanoate + Ammonia + NADH + H+ (R01088, EC 1.4.1.9). Catalysed by leucine dehydrogenase: XppCFBP6546P_04670 (XppCFBP6546_04670).
* 3-Methyl-2-oxobutanoic acid + Thiamin diphosphate => 2-Methyl-1-hydroxypropyl-ThPP. 3-Methyl-2-oxobutanoic acid + Thiamin diphosphate <=> 2-Methyl-1-hydroxypropyl-ThPP + CO2 (R07599, EC 1.2.4.4). Catalysed by 2-oxoisovalerate dehydrogenase E1 component subunit alpha: pdhA; 2-oxoisovalerate dehydrogenase E1 component subunit beta: XppCFBP6546P_09535.
* 2-Methyl-1-hydroxypropyl-ThPP + Enzyme N6-(lipoyl)lysine <=> [Dihydrolipoyllysine-residue (2-methylpropanoyl)transferase] S-(2-methylpropanoyl)dihydrolipoyllysine + Thiamin diphosphate (R07600, EC 1.2.4.4). Catalysed by 2-oxoisovalerate dehydrogenase E1 component subunit alpha: pdhA; 2-oxoisovalerate dehydrogenase E1 component subunit beta: XppCFBP6546P_09535.
* (S)-3-Methyl-2-oxopentanoic acid + Thiamin diphosphate => 2-Methyl-1-hydroxybutyl-ThPP. (S)-3-Methyl-2-oxopentanoic acid + Thiamin diphosphate <=> 2-Methyl-1-hydroxybutyl-ThPP + CO2 (R07603, EC 1.2.4.4). Catalysed by 2-oxoisovalerate dehydrogenase E1 component subunit alpha: pdhA; 2-oxoisovalerate dehydrogenase E1 component subunit beta: XppCFBP6546P_09535.
* Enzyme N6-(lipoyl)lysine + 2-Methyl-1-hydroxybutyl-ThPP => [Dihydrolipoyllysine-residue (2-methylpropanoyl)transferase] S-(2-methylbutanoyl)dihydrolipoyllysine + Thiamin diphosphate. 2-Methyl-1-hydroxybutyl-ThPP + Enzyme N6-(lipoyl)lysine <=> [Dihydrolipoyllysine-residue (2-methylpropanoyl)transferase] S-(2-methylbutanoyl)dihydrolipoyllysine + Thiamin diphosphate (R07604, EC 1.2.4.4). Catalysed by 2-oxoisovalerate dehydrogenase E1 component subunit alpha: pdhA; 2-oxoisovalerate dehydrogenase E1 component subunit beta: XppCFBP6546P_09535.
* [Dihydrolipoyllysine-residue (2-methylpropanoyl)transferase] S-(2-methylbutanoyl)dihydrolipoyllysine => (S)-2-Methylbutanoyl-CoA + Enzyme N6-(dihydrolipoyl)lysine. (S)-2-Methylbutanoyl-CoA + Enzyme N6-(dihydrolipoyl)lysine <=> CoA + [Dihydrolipoyllysine-residue (2-methylpropanoyl)transferase] S-(2-methylbutanoyl)dihydrolipoyllysine (R03174, EC 2.3.1.168). Catalysed by 2-oxoisovalerate dehydrogenase E2 component (dihydrolipoyl transacylase): XppCFBP6546P_09545.
* 2-Methylbut-2-enoyl-CoA => (2S,3S)-3-Hydroxy-2-methylbutanoyl-CoA. (2S,3S)-3-Hydroxy-2-methylbutanoyl-CoA <=> 2-Methylbut-2-enoyl-CoA + H2O (R04204, EC 4.2.1.17). Catalysed by 3-hydroxyacyl-CoA dehydrogenase / enoyl-CoA hydratase / 3-hydroxybutyryl-CoA epimerase: XppCFBP6546P_04845 (XppCFBP6546_04845).
* (2S,3S)-3-Hydroxy-2-methylbutanoyl-CoA <=> 2-Methylacetoacetyl-CoA. (2S,3S)-3-Hydroxy-2-methylbutanoyl-CoA + NAD+ <=> 2-Methylacetoacetyl-CoA + NADH + H+ (R04203, EC 1.1.1.35). Catalysed by 3-hydroxyacyl-CoA dehydrogenase / enoyl-CoA hydratase / 3-hydroxybutyryl-CoA epimerase: XppCFBP6546P_04845.
* 2-Methylacetoacetyl-CoA => Propanoyl-CoA + Acetyl-CoA. Propanoyl-CoA + Acetyl-CoA <=> CoA + 2-Methylacetoacetyl-CoA (R00927, EC 2.3.1.16). Catalysed by acetyl-CoA acyltransferase: XppCFBP6546P_02815 (XppCFBP6546_02815).
* Acetyl-CoA <=> Acetoacetyl-CoA. 2 Acetyl-CoA <=> CoA + Acetoacetyl-CoA (R00238, EC 2.3.1.16, 2.3.1.9). Catalysed by acetyl-CoA C-acetyltransferase: XppCFBP6546P_04680 (XppCFBP6546_04680), XppCFBP6546P_10865 (XppCFBP6546_10865); acetyl-CoA acyltransferase: XppCFBP6546P_02815.
* [Dihydrolipoyllysine-residue (2-methylpropanoyl)transferase] S-(2-methylpropanoyl)dihydrolipoyllysine => 2-Methylpropanoyl-CoA + Enzyme N6-(dihydrolipoyl)lysine. 2-Methylpropanoyl-CoA + Enzyme N6-(dihydrolipoyl)lysine <=> CoA + [Dihydrolipoyllysine-residue (2-methylpropanoyl)transferase] S-(2-methylpropanoyl)dihydrolipoyllysine (R02662, EC 2.3.1.168). Catalysed by 2-oxoisovalerate dehydrogenase E2 component (dihydrolipoyl transacylase): XppCFBP6546P_09545.
* 2-Methylprop-2-enoyl-CoA => (S)-3-Hydroxyisobutyryl-CoA. 2-Methylprop-2-enoyl-CoA + H2O <=> (S)-3-Hydroxyisobutyryl-CoA (R04224, EC 4.2.1.17). Catalysed by 3-hydroxyacyl-CoA dehydrogenase / enoyl-CoA hydratase / 3-hydroxybutyryl-CoA epimerase: XppCFBP6546P_04845.
* (S)-3-Hydroxyisobutyrate <=> (S)-Methylmalonate semialdehyde. (S)-3-Hydroxyisobutyrate + NAD+ <=> (S)-Methylmalonate semialdehyde + NADH + H+ (R05066, EC 1.1.1.31). Catalysed by 3-hydroxyisobutyrate dehydrogenase: mmsB (XppCFBP6546_04880).
* (S)-Methylmalonate semialdehyde => Methylmalonate. (S)-Methylmalonate semialdehyde + NAD+ + H2O <=> Methylmalonate + NADH + H+ (R03869, EC 1.2.1.3). Catalysed by aldehyde dehydrogenase (NAD+): XppCFBP6546P_13130 (XppCFBP6546_13130).
* 3-Methylcrotonyl-CoA <=> 3-Hydroxyisovaleryl-CoA. 3-Hydroxyisovaleryl-CoA <=> 3-Methylcrotonyl-CoA + H2O (R04137, EC 4.2.1.17). Catalysed by 3-hydroxyacyl-CoA dehydrogenase / enoyl-CoA hydratase / 3-hydroxybutyryl-CoA epimerase: XppCFBP6546P_04845.
* Acetoacetate <=> Acetoacetyl-CoA. Succinyl-CoA + Acetoacetate <=> Succinate + Acetoacetyl-CoA (R00410, EC 2.8.3.5). Catalysed by 3-oxoacid CoA-transferase subunit A: XppCFBP6546P_16445 (XppCFBP6546_16445); 3-oxoacid CoA-transferase subunit B: XppCFBP6546P_16450 (XppCFBP6546_16450).
* L-Valine <=> 3-Methyl-2-oxobutanoic acid. L-Valine + 2-Oxoglutarate <=> 3-Methyl-2-oxobutanoic acid + L-Glutamate (R01214, EC 2.6.1.42). Catalysed by branched-chain amino acid aminotransferase: XppCFBP6546P_06875.
* L-Valine <=> 3-Methyl-2-oxobutanoic acid. L-Valine + H2O + NAD+ <=> 3-Methyl-2-oxobutanoic acid + Ammonia + NADH + H+ (R01434, EC 1.4.1.9). Catalysed by leucine dehydrogenase: XppCFBP6546P_04670.
* 2-Methyl-3-oxopropanoate => Propanoyl-CoA. 2-Methyl-3-oxopropanoate + CoA + NAD+ <=> Propanoyl-CoA + CO2 + NADH + H+ (R00922, EC 1.2.1.27). Catalysed by malonate-semialdehyde dehydrogenase (acetylating) / methylmalonate-semialdehyde dehydrogenase: XppCFBP6546P_04900 (XppCFBP6546_04900).
* L-Isoleucine <=> (S)-3-Methyl-2-oxopentanoic acid. L-Isoleucine + 2-Oxoglutarate <=> (S)-3-Methyl-2-oxopentanoic acid + L-Glutamate (R02199, EC 2.6.1.42). Catalysed by branched-chain amino acid aminotransferase: XppCFBP6546P_06875.
* L-3-Aminoisobutanoate <=> (S)-Methylmalonate semialdehyde. L-Alanine + (S)-Methylmalonate semialdehyde <=> Pyruvate + L-3-Aminoisobutanoate (R04187, EC 2.6.1.18). Catalysed by beta-alanine--pyruvate transaminase: XppCFBP6546P_00660 (XppCFBP6546_00660).

Compounds on the reference map, across all species
Acetyl-CoA; Thiamin diphosphate; Succinyl-CoA; Propanoyl-CoA; L-Leucine; 3-Methyl-2-oxobutanoic acid; Acetoacetate; L-Valine; 4-Methyl-2-oxopentanoate; Acetoacetyl-CoA; 2-Methyl-3-oxopropanoate; (S)-3-Hydroxy-3-methylglutaryl-CoA; L-Isoleucine; 2-Methylpropanoyl-CoA; (S)-3-Methyl-2-oxopentanoic acid; (S)-Methylmalonyl-CoA; (R)-3-Amino-2-methylpropanoate; (R)-Methylmalonyl-CoA; Methylmalonate; 3-Methylbutanoyl-CoA; 3-Methylcrotonyl-CoA; 3-Methylglutaconyl-CoA; L-3-Aminoisobutanoate; 2-Methylacetoacetyl-CoA; 2-Methylbut-2-enoyl-CoA; 2-Methylprop-2-enoyl-CoA; (2S,3S)-3-Hydroxy-2-methylbutanoyl-CoA; Branched chain fatty acid; 3-Hydroxyisovaleryl-CoA; (S)-3-Hydroxyisobutyryl-CoA; (S)-3-Hydroxyisobutyrate; (S)-Methylmalonate semialdehyde; Enzyme N6-(lipoyl)lysine; Enzyme N6-(dihydrolipoyl)lysine; 3-Methyl-1-hydroxybutyl-ThPP; [Dihydrolipoyllysine-residue (2-methylpropanoyl)transferase] S-(3-methylbutanoyl)dihydrolipoyllysine; 2-Methyl-1-hydroxypropyl-ThPP; [Dihydrolipoyllysine-residue (2-methylpropanoyl)transferase] S-(2-methylpropanoyl)dihydrolipoyllysine; 2-Methyl-1-hydroxybutyl-ThPP; [Dihydrolipoyllysine-residue (2-methylpropanoyl)transferase] S-(2-methylbutanoyl)dihydrolipoyllysine; (S)-2-Methylbutanoyl-CoA; 3-Hydroxyisovalerate

Modules complete in this genome
* Leucine degradation, leucine => acetoacetate + acetyl-CoA (M00036)

Related pathways
* Citrate cycle (TCA cycle); Pyrimidine metabolism; Valine, leucine and isoleucine biosynthesis; Propanoate metabolism; Terpenoid backbone biosynthesis
